Methylglyoxal Metabolism in Enterococcus aquimarinus DSM 17690
Subsystem of EMBL GEMs Enterococcus aquimarinus DSM 17690, a genome-scale metabolic model of Enterococcus aquimarinus DSM 17690. It holds 6 reactions and 7 genes.
The model file names no subsystems; reactions are grouped by the subsystem or pathway that their identifiers have in BiGG, VMH, KEGG or MetaCyc, so a group may be only a fragment of its pathway.

reaction | equation | compartment | EC | gene rule | PMID
Methylglyoxal synthase | Dihydroxyacetone phosphate => Methylglyoxal + Phosphate | cytosol | 4.2.3.3 | WP_071874096.1 or WP_071875378.1 (can also be spontaneous) | -
Aldose reductase (methylglyoxal) | H+ + Methylglyoxal + NADPH => Acetol + NADP+ | cytosol | 1.1.1.- | WP_071874680.1 | -
D-Lactaldehyde:NAD+ 1-oxidoreductase | H+ + Methylglyoxal + NADH => D-Lactaldehyde + NAD+ | cytosol | 1.1.1.79 | WP_071874674.1 | -
Lacaldehyde reductase (R-propane-1,2-diol forming) | H+ + D-Lactaldehyde + NADH <=> (R)-Propane-1,2-diol + NAD+ | cytosol | 1.1.1.77 | - | -
Lactoylglutathione lyase | Reduced glutathione + Methylglyoxal => (R)-S-Lactoylglutathione | cytosol | 4.4.1.5 | WP_071874259.1 or WP_071874329.1 | -
Hydroxyacylglutathione hydrolase | H2O + (R)-S-Lactoylglutathione => Reduced glutathione + H+ + D-Lactate | cytosol | 3.1.2.6 | WP_071875662.1 | -